Target: Ccdc12
Organism: Rattus norvegicus (translated from human by orthology)
Identifier: A0A8I6A5P0

Regulation collected from pathway and interaction resources:
A0A0G2JSI8 regulates transcription of Ccdc12 [HTRIdb; PMID 20610535]
Binding partners, no direction known: Atg5 [HINT, HuRI, IntAct; PMID 20562859, 33961781, 32296183]; Crnkl1 [HINT, IntAct, Lit-BM-17; PMID 33961781, 22365833]; Crnkl1-ps1 [HINT, IntAct, Lit-BM-17; PMID 33961781, 22365833]